Tetrahydrofolate interconversion in Sulfurirhabdus autotrophica

Class: One-carbon metabolism. Proteins placed by automatic annotation (unreviewed entries).

Member: glycine hydroxymethyltransferase (EC 2.1.2.1). Genes: glyA (EDC63_109112, A0A4R3Y291)
  (6R)-5,10-methylene-5,6,7,8-tetrahydrofolate + glycine + H2O = (6S)-5,6,7,8-tetrahydrofolate + L-serine [RHEA:15481]
Member: methylenetetrahydrofolate reductase (NADH) (EC 1.5.1.54); methylenetetrahydrofolate reductase [NAD(P)H] (EC 1.5.1.20). Genes: EDC63_11019 (A0A4R3Y0I2)
  (6S)-5-methyl-5,6,7,8-tetrahydrofolate + NAD(+) = (6R)-5,10-methylene-5,6,7,8-tetrahydrofolate + NADH + H(+) [RHEA:19821]
Member: methylenetetrahydrofolate dehydrogenase (NADP(+)) (EC 1.5.1.5); methenyltetrahydrofolate cyclohydrolase (EC 3.5.4.9). Genes: folD (EDC63_101855, A0A4R3YIP2)
  (6R)-5,10-methylene-5,6,7,8-tetrahydrofolate + NADP(+) = (6R)-5,10-methenyltetrahydrofolate + NADPH [RHEA:22812]
  (6R)-5,10-methenyltetrahydrofolate + H2O = (6R)-10-formyltetrahydrofolate + H(+) [RHEA:23700]
